Amino sugar and nucleotide sugar metabolism in Tsukamurella conjunctivitidis
Subsystem of 2592068.3 (emmamglass/ProbioticsAndWomensHealth), a genome-scale metabolic model of Tsukamurella conjunctivitidis. It holds 15 reactions and 22 genes.
The model file names no subsystems; reactions are grouped by the subsystem or pathway that their identifiers have in BiGG, VMH, KEGG or MetaCyc, so a group may be only a fragment of its pathway.
Identifiers like arg:QT11_C0001G0506 are KEGG genes, often of other species, which seem to stand in for this genome's matching genes.

reaction | equation | compartment | EC | gene rule | PMID
rxn07474_c: rxn07474 | UDP-L-Ara4O + L-Glutamate <-> UDP-L-Ara4N + 2-Oxoglutarate | cytosol | 2.6.1.87, 2.6.1.92 | arg:QT11_C0001G0506 or dol:Dole_2465 | -
rxn02285_c: UDP-N-acetylmuramate:NADP+ oxidoreductase | UDP-MurNAc + NADP <-> UDP-N-acetylglucosamine enolpyruvate + NADPH + H+ | cytosol | 1.1.1.158, 1.3.1.98 | tsm:ASU32_20820 | -
rxn02284_c: UDP-N-acetylmuramate:NADP+ oxidoreductase | UDP-MurNAc + NAD <-> NADH + H+ + UDP-N-acetylglucosamine enolpyruvate | cytosol | 1.1.1.158, 1.3.1.98 | tsm:ASU32_20820 | -
rxn15005_c: chitobiose N-acetylglucosaminohydrolase | Chitobiose + H2O <-> 2 N-Acetyl-beta-D-glucosamine | cytosol | 3.2.1.52 | hhd:HBHAL_2473 or tsm:ASU32_02295 or rbar:AWN76_000305 | -
rxn15535_c: Protein-N(pai)-phosphohistidine:sugar N(pai)-phosphotransferase | N-Acetyl-beta-D-glucosamine + Protein N-pros-phosphohistidine <-> N-Acetyl-D-glucosamine 6-phosphate + Protein histidine | cytosol | 2.7.1.69 | tsm:ASU32_04190 or tsm:ASU32_04195 | -
rxn01484_c: N-Acetyl-D-glucosamine-6-phosphate amidohydrolase | H2O + N-Acetyl-D-glucosamine 6-phosphate <-> Acetate + D-Glucosamine phosphate | cytosol | 3.5.1.25 | tsm:ASU32_04185 | -
rxn15061_c: D-Glucosamine-6-Phosphate Aminohydrolase (Ketol Isomerizing) | D-Glucosamine phosphate + H2O <-> 6-O-phosphonato-beta-D-fructofuranose + NH3 | cytosol | 3.5.99.6 | tsm:ASU32_03215 | -
rxn31936_c: Atp:D-Glucosamine 6-Phosphotransferase | GLUM + ATP <-> ADP + H+ + D-Glucosamine phosphate | cytosol | 2.7.1.1, 2.7.1.8 | tsm:ASU32_11120 | -
rxn32450_c: Phosphoglucosamine Mutase | D-Glucosamine phosphate <-> D-Glucosamine1-phosphate | cytosol | 5.4.2.10 | amy:ADJ76_00505 or tsm:ASU32_18675 | -
rxn30020_c: Glucosamine-1-Phosphate N-Acetyltransferase | Acetyl-CoA + D-Glucosamine1-phosphate -> CoA + H+ + N-Acetyl-D-glucosamine1-phosphate | cytosol | 2.3.1.157 | tsm:ASU32_05500 | -
rxn30068_c: Udp-N-Acetylglucosamine Diphosphorylase | N-Acetyl-D-glucosamine1-phosphate + UTP <-> PPi + UDP-N-acetylglucosamine | cytosol | 2.7.7.23 | tsm:ASU32_05500 | -
rxn00461_c: Phosphoenolpyruvate:Udp-N-Acetyl-D-Glucosamine 1-Carboxyvinyl-Transferase | UDP-N-acetylglucosamine + Phosphoenolpyruvate -> UDP-N-acetylglucosamine enolpyruvate + Phosphate | cytosol | 2.5.1.7 | mik:FOE78_13860 or tfa:BW733_16940 or tsm:ASU32_07100 or cug:C1N91_07610 or artp:E5206_04405 | -
rxn15746_c: Protein-N(pai)-phosphohistidine:sugar N(pai)-phosphotransferase | N-Acetylmuramate + Protein N-pros-phosphohistidine <-> 2-acetamido-3-O-[(1R)-1-carboxylatoethyl]-2-deoxy-6-O-phosphonato-beta-D-glucopyranose + Protein histidine | cytosol | 2.7.1.69 | tsm:ASU32_04200 | -
rxn02432_c: CDP-4-dehydro-3,6-dideoxy-D-glucose:NAD+ 3-oxydoreductase | CDP-4-dehydro-3,6-dideoxy-D-glucose + H2O + NAD <-> CDP-4-dehydro-6-deoxy-D-glucose + NADH + H+ | cytosol | 1.17.1.1 | afj:AFERRID_21030 or crz:D1345_04370 | -
rxn02433_c: CDP-4-dehydro-3,6-dideoxy-D-glucose:NADP+ 3-oxydoreductase | H2O + NADP + CDP-4-dehydro-3,6-dideoxy-D-glucose <-> NADPH + H+ + CDP-4-dehydro-6-deoxy-D-glucose | cytosol | 1.17.1.1 | afj:AFERRID_21030 or crz:D1345_04370 | -